EMBL GEMs Leptonema illini DSM 21528: Aromatic Compounds Degradation, B Ketoadipate pathway
Organism: Leptonema illini DSM 21528
7 reactions and 2 genes.
The model file names no subsystems; reactions are grouped by the subsystem or pathway that their identifiers have in BiGG, VMH, KEGG or MetaCyc, so a group may be only a fragment of its pathway.

1. Benzoate 1,2-dioxygenase (BZ12DOX), EC 1.14.12.10
   H+ + Nicotinamide adenine dinucleotide - reduced + O2 + Benzoate -> Nicotinamide adenine dinucleotide + Cis-1,2-Dihydroxycyclohexa-3,5-diene-1-carboxylate  (cytosol)

2. 1,2-dihydrodihydroxybenzoate dehydrogenase (BZDIOLDH), EC 1.3.1.25
   Nicotinamide adenine dinucleotide + Cis-1,2-Dihydroxycyclohexa-3,5-diene-1-carboxylate -> CO2 + Nicotinamide adenine dinucleotide - reduced + Catechol  (cytosol)
   Genes: WP_002769388.1

3. Catechol 1,2-dioxygenase; (CATDOX), EC 1.13.11.1
   O2 + Catechol -> 2 H+ + Cis,cis-Muconate  (cytosol)

4. Muconate cycloisomerase (MUCCYCI), EC 5.5.1.1
   H+ + Cis,cis-Muconate <-> Mucolactone  (cytosol)

5. Mucolactone isomerase (MUCLI), EC 5.3.3.4
   Mucolactone <-> 5-Oxo-4,5-dihydrofuran-2-acetate  (cytosol)

6. 3-oxoadipate enol-lactone hydrolase (OXOAEL), EC 3.1.1.24
   H2O + 5-Oxo-4,5-dihydrofuran-2-acetate -> H+ + 3-Oxoadipate  (cytosol)
   Genes: WP_002771016.1

7. 3-oxoadipate CoA-transferase (3OADPCOAT), EC 2.8.3.6
   Succinyl-CoA + 3-Oxoadipate -> 3-Oxoadipyl-CoA + Succinate  (cytosol)